Type II secretion/Type IV pili in Candidatus Methylopumilus turicensis MMS-10A-171

Genome GCF_000953015.1 (Betaproteobacteria); 8 of 27 orthologous groups present.

- GspD, Type II/type III secretion systems/type IV pilus secretin GspD/PulD/PilQ/YscC/InvG/EscC/HrcC,GspD/ SctC family (COG1450): BN1209_RS06225 (WP_320408762.1, 676 aa)
- GspE, Type II secretion system/type IV pilus assembly ATPase GspE/PulE/PilB (COG2804): BN1209_RS06250 (WP_045751415.1, 570 aa)
- GspF, Type II secretion system/type IV pilus membrane platform protein GspF/PulF/PilC (COG1459): BN1209_RS06255 (WP_045751416.1, 395 aa)
- GspO, Type II secretion system/type IV prepilin peptidase GspO/PulO/PilD (COG1989): BN1209_RS07420 (WP_045751610.1, 287 aa)
- GspO, Type II secretion system/type IV prepilin peptidase GspO/PulO/PilD (COG2165): BN1209_RS06215 (WP_045752020.1, 112 aa), BN1209_RS06220 (WP_045751412.1, 156 aa), BN1209_RS06260 (WP_045752024.1, 150 aa), BN1209_RS09205 (WP_197539008.1, 244 aa)
- FimV, Type IV pilus assembly protein FimV (COG3170): BN1209_RS04915 (WP_171816500.1, 668 aa)
- PilF, Type IV pilus assembly pilotin PilF, contains TPR repeats (COG3063): BN1209_RS04010 (WP_052661088.1, 249 aa)
- PilT, Type IV pilus retraction ATPase PilT/PilU (COG2805): BN1209_RS02330 (WP_045750776.1, 348 aa)
Not found in this genome: EpsS (COG6003), FimT (COG4970), GspC (COG3031), GspL (COG4972), GspM (COG3166), GspN (COG6001), GspS (COG6002), ComE (COG4796), PulJ (COG4795), PilO (COG3167), PilA (COG4969), PilE (COG4968), PilJ (COG6004), PilV (COG4967), PilW (COG4966), PilX (COG4726), PilY1 (COG3419), PilX2 (COG6006), PilY2 (COG6005)
